Organism: Chenopodium quinoa
Source: MapMan bin assignment (MapMan store resource 546)

Genes assigned to this bin (4):
aur62001602-ra, aur62005791-ra, aur62020177-ra, aur62028770-ra

MapMan bin: Nucleotide metabolism > purines > extracellular ATP > apyrase (APY)
Identifier: 6.1.6.2
Parent bin: Nucleotide metabolism > purines > extracellular ATP
